# Aminoacyl-tRNA biosynthesis - Ferrimonas balearica
KEGG pathway fbl00970
Organism: Ferrimonas balearica (Prokaryotes > Bacteria > other Gammaproteobacteria > Ferrimonas)
The steps and any description are KEGG's general ones. This genome's genes are matched to them by orthology.
Class: Genetic Information Processing > Translation

## Reactions
- L-Tyrosine => L-Tyrosyl-tRNA(Tyr). ATP + L-Tyrosine + tRNA(Tyr) <=> AMP + Diphosphate + L-Tyrosyl-tRNA(Tyr) (R02918, EC 6.1.1.1). Catalysed by tyrosyl-tRNA synthetase: Fbal_3088.
- L-Alanine => L-Alanyl-tRNA. ATP + L-Alanine + tRNA(Ala) <=> AMP + Diphosphate + L-Alanyl-tRNA (R03038, EC 6.1.1.7). Catalysed by alanyl-tRNA synthetase: Fbal_0857.
- L-Arginine => L-Arginyl-tRNA(Arg). ATP + L-Arginine + tRNA(Arg) <=> AMP + Diphosphate + L-Arginyl-tRNA(Arg) (R03646, EC 6.1.1.19). Catalysed by arginyl-tRNA synthetase: Fbal_3522.
- L-Asparagine => L-Asparaginyl-tRNA(Asn). ATP + L-Asparagine + tRNA(Asn) <=> AMP + Diphosphate + L-Asparaginyl-tRNA(Asn) (R03648, EC 6.1.1.22). Catalysed by asparaginyl-tRNA synthetase: Fbal_1742.
- L-Cysteine => L-Cysteinyl-tRNA(Cys). ATP + L-Cysteine + tRNA(Cys) <=> AMP + Diphosphate + L-Cysteinyl-tRNA(Cys) (R03650, EC 6.1.1.16). Catalysed by cysteinyl-tRNA synthetase: Fbal_2601.
- L-Glutamine => Glutaminyl-tRNA. ATP + L-Glutamine + tRNA(Gln) <=> AMP + Diphosphate + Glutaminyl-tRNA (R03652, EC 6.1.1.18). Catalysed by glutaminyl-tRNA synthetase: Fbal_1370.
- Glycine => Glycyl-tRNA(Gly). ATP + Glycine + tRNA(Gly) <=> AMP + Diphosphate + Glycyl-tRNA(Gly) (R03654, EC 6.1.1.14). Catalysed by glycyl-tRNA synthetase alpha chain: Fbal_0007; glycyl-tRNA synthetase beta chain: Fbal_0006.
- L-Histidine => L-Histidyl-tRNA(His). ATP + L-Histidine + tRNA(His) <=> AMP + Diphosphate + L-Histidyl-tRNA(His) (R03655, EC 6.1.1.21). Catalysed by histidyl-tRNA synthetase: Fbal_2746.
- L-Isoleucine => L-Isoleucyl-tRNA(Ile). ATP + L-Isoleucine + tRNA(Ile) <=> AMP + Diphosphate + L-Isoleucyl-tRNA(Ile) (R03656, EC 6.1.1.5). Catalysed by isoleucyl-tRNA synthetase: Fbal_0783.
- L-Leucine => L-Leucyl-tRNA. ATP + L-Leucine + tRNA(Leu) <=> AMP + Diphosphate + L-Leucyl-tRNA (R03657, EC 6.1.1.4). Catalysed by leucyl-tRNA synthetase: Fbal_0825.
- L-Lysine => L-Lysyl-tRNA. ATP + L-Lysine + tRNA(Lys) <=> AMP + Diphosphate + L-Lysyl-tRNA (R03658, EC 6.1.1.6). Catalysed by lysyl-tRNA synthetase, class II: Fbal_0675.
- L-Methionine => L-Methionyl-tRNA. ATP + L-Methionine + tRNA(Met) <=> AMP + Diphosphate + L-Methionyl-tRNA (R03659, EC 6.1.1.10). Catalysed by methionyl-tRNA synthetase: Fbal_1856.
- L-Methionyl-tRNA + 10-Formyltetrahydrofolate <=> Tetrahydrofolate + N-Formylmethionyl-tRNA (R03940, EC 2.1.2.9). Catalysed by methionyl-tRNA formyltransferase: Fbal_0022.
- L-Phenylalanine => L-Phenylalanyl-tRNA(Phe). ATP + L-Phenylalanine + tRNA(Phe) <=> AMP + Diphosphate + L-Phenylalanyl-tRNA(Phe) (R03660, EC 6.1.1.20). Catalysed by phenylalanyl-tRNA synthetase alpha chain: Fbal_1699; phenylalanyl-tRNA synthetase beta chain: Fbal_1700.
- L-Proline => L-Prolyl-tRNA(Pro). ATP + L-Proline + tRNA(Pro) <=> AMP + Diphosphate + L-Prolyl-tRNA(Pro) (R03661, EC 6.1.1.15). Catalysed by prolyl-tRNA synthetase: Fbal_0972.
- L-Serine => L-Seryl-tRNA(Ser). ATP + L-Serine + tRNA(Ser) <=> AMP + Diphosphate + L-Seryl-tRNA(Ser) (R03662, EC 6.1.1.11). Catalysed by seryl-tRNA synthetase: Fbal_1968.
- L-Threonine => L-Threonyl-tRNA(Thr). ATP + L-Threonine + tRNA(Thr) <=> AMP + Diphosphate + L-Threonyl-tRNA(Thr) (R03663, EC 6.1.1.3). Catalysed by threonyl-tRNA synthetase: Ser-tRNA(Thr) hydrolase (Fbal_1846).
- L-Tryptophan => L-Tryptophanyl-tRNA(Trp). ATP + L-Tryptophan + tRNA(Trp) <=> AMP + Diphosphate + L-Tryptophanyl-tRNA(Trp) (R03664, EC 6.1.1.2). Catalysed by tryptophanyl-tRNA synthetase: Fbal_0330.
- L-Valine => L-Valyl-tRNA(Val). ATP + L-Valine + tRNA(Val) <=> AMP + Diphosphate + L-Valyl-tRNA(Val) (R03665, EC 6.1.1.9). Catalysed by valyl-tRNA synthetase: Fbal_3256.
- L-Aspartate => L-Aspartyl-tRNA(Asp). tRNA(Asp) + L-Aspartate + ATP <=> L-Aspartyl-tRNA(Asp) + Diphosphate + AMP (R05577, EC 6.1.1.12). Catalysed by aspartyl-tRNA synthetase: Fbal_2009.
- L-Glutamate => L-Glutamyl-tRNA(Glu). tRNA(Glu) + L-Glutamate + ATP <=> L-Glutamyl-tRNA(Glu) + Diphosphate + AMP (R05578, EC 6.1.1.17). Catalysed by glutamyl-tRNA synthetase: Fbal_2571.
- L-Serine => L-Seryl-tRNA(Sec). ATP + L-Serine + tRNA(Sec) <=> AMP + Diphosphate + L-Seryl-tRNA(Sec) (R08218, EC 6.1.1.11). Catalysed by seryl-tRNA synthetase: Fbal_1968.

## Other genes on the map
- Fbal_R0098: tRNA-Ala [K14218]
- Fbal_R0104: tRNA-Ala [K14218]
- Fbal_R0109: tRNA-Ala [K14218]
- Fbal_R0101: tRNA-Ala [K14218]
- Fbal_R0114: tRNA-Ala [K14218]
- Fbal_R0118: tRNA-Ala [K14218]
- Fbal_R0003: tRNA-Ala [K14218]
- Fbal_R0094: tRNA-Ala [K14218]
- Fbal_R0016: tRNA-Ala [K14218]
- Fbal_R0144: tRNA-Arg [K14219]
- Fbal_R0041: tRNA-Arg [K14219]
- Fbal_R0040: tRNA-Arg [K14219]
- Fbal_R0043: tRNA-Arg [K14219]
- Fbal_R0045: tRNA-Arg [K14219]
- Fbal_R0042: tRNA-Arg [K14219]
- Fbal_R0044: tRNA-Arg [K14219]
- Fbal_R0122: tRNA-Arg [K14219]
- Fbal_R0120: tRNA-Arg [K14219]
- Fbal_R0077: tRNA-Asn [K14220]
- Fbal_R0078: tRNA-Asn [K14220]
- Fbal_R0079: tRNA-Asn [K14220]
- Fbal_R0135: tRNA-Asn [K14220]
- Fbal_R0009: tRNA-Asp [K14221]
- Fbal_R0051: tRNA-Asp [K14221]
- Fbal_R0049: tRNA-Asp [K14221]
- Fbal_R0048: tRNA-Asp [K14221]
- Fbal_R0050: tRNA-Asp [K14221]
- Fbal_R0091: tRNA-Asp [K14221]
- Fbal_R0068: tRNA-Cys [K14222]
- Fbal_R0070: tRNA-Cys [K14222]
- Fbal_R0124: tRNA-Gln [K14223]
- Fbal_R0130: tRNA-Gln [K14223]
- Fbal_R0129: tRNA-Gln [K14223]
- Fbal_R0127: tRNA-Gln [K14223]
- Fbal_R0097: tRNA-Glu [K14224]
- Fbal_R0116: tRNA-Glu [K14224]
- Fbal_R0113: tRNA-Glu [K14224]
- Fbal_R0103: tRNA-Glu [K14224]
- Fbal_R0108: tRNA-Glu [K14224]
- Fbal_R0111: tRNA-Glu [K14224]
- Fbal_R0117: tRNA-Glu [K14224]
- Fbal_R0100: tRNA-Glu [K14224]
- Fbal_R0106: tRNA-Glu [K14224]
- Fbal_R0021: tRNA-Gly [K14225]
- Fbal_R0024: tRNA-Gly [K14225]
- Fbal_R0025: tRNA-Gly [K14225]
- Fbal_R0023: tRNA-Gly [K14225]
- Fbal_R0026: tRNA-Gly [K14225]
- Fbal_R0071: tRNA-Gly [K14225]
- Fbal_R0022: tRNA-Gly [K14225]
- Fbal_R0034: tRNA-Gly [K14225]
- Fbal_R0012: tRNA-Gly [K14225]
- Fbal_R0119: tRNA-His [K14226]
- Fbal_R0143: tRNA-His [K14226]
- Fbal_R0002: tRNA-Ile [K14227]
- Fbal_R0015: tRNA-Ile [K14227]
- Fbal_R0095: tRNA-Ile [K14227]
- Fbal_R0145: tRNA-Ile [K14227]
- Fbal_R0027: tRNA-Leu [K14228]
- Fbal_R0126: tRNA-Leu [K14228]
- Fbal_R0069: tRNA-Leu [K14228]
- Fbal_R0132: tRNA-Leu [K14228]
- Fbal_R0031: tRNA-Leu [K14228]
- Fbal_R0030: tRNA-Leu [K14228]
- Fbal_R0032: tRNA-Leu [K14228]
- Fbal_R0084: tRNA-Lys [K14229]
- Fbal_R0082: tRNA-Lys [K14229]
- Fbal_R0086: tRNA-Lys [K14229]
- Fbal_R0081: tRNA-Lys [K14229]
- Fbal_R0083: tRNA-Lys [K14229]
- Fbal_R0087: tRNA-Lys [K14229]
- Fbal_R0085: tRNA-Lys [K14229]
- Fbal_R0080: tRNA-Lys [K14229]
- Fbal_R0088: tRNA-Lys [K14229]
- Fbal_R0125: tRNA-Met [K14230]
- Fbal_R0128: tRNA-Met [K14230]
- Fbal_R0059: tRNA-Met [K14230]
- Fbal_R0066: tRNA-Met [K14230]
- Fbal_R0063: tRNA-Met [K14230]
- Fbal_R0131: tRNA-Met [K14230]
- Fbal_R0064: tRNA-Met [K14230]
- Fbal_R0062: tRNA-Met [K14230]
- Fbal_R0067: tRNA-Met [K14230]
- Fbal_R0065: tRNA-Met [K14230]
- Fbal_R0061: tRNA-Met [K14230]
- Fbal_R0060: tRNA-Met [K14230]
- Fbal_R0138: tRNA-Met [K14230]
- Fbal_R0134: tRNA-Phe [K14231]
- Fbal_R0136: tRNA-Phe [K14231]
- Fbal_R0137: tRNA-Phe [K14231]
- Fbal_R0028: tRNA-Pro [K14232]
- Fbal_R0029: tRNA-Pro [K14232]
- Fbal_R0121: tRNA-Pro [K14232]
- Fbal_R0053: tRNA-Pro [K14232]
- Fbal_R0052: tRNA-Pro [K14232]
- Fbal_R0054: tRNA-Ser [K14233]
- Fbal_R0055: tRNA-Ser [K14233]
- Fbal_R0039: tRNA-Ser [K14233]
- Fbal_R0089: tRNA-Ser [K14233]
- Fbal_R0090: tRNA-Ser [K14233]
- Fbal_R0010: tRNA-Thr [K14234]
- Fbal_R0019: tRNA-Thr [K14234]
- Fbal_R0146: tRNA-Thr [K14234]
- Fbal_R0013: tRNA-Thr [K14234]
- Fbal_R0038: tRNA-Trp [K14235]
- Fbal_R0072: tRNA-Tyr [K14236]
- Fbal_R0073: tRNA-Tyr [K14236]
- Fbal_R0074: tRNA-Tyr [K14236]
- Fbal_R0075: tRNA-Tyr [K14236]
- Fbal_R0076: tRNA-Tyr [K14236]
- Fbal_R0011: tRNA-Tyr [K14236]
- Fbal_R0057: tRNA-Val [K14237]
- Fbal_R0058: tRNA-Val [K14237]
- Fbal_R0056: tRNA-Val [K14237]
- Fbal_R0099: tRNA-Val [K14237]
- Fbal_R0107: tRNA-Val [K14237]
- Fbal_R0112: tRNA-Val [K14237]
- Fbal_R0102: tRNA-Val [K14237]
- Fbal_R0110: tRNA-Val [K14237]
- Fbal_R0115: tRNA-Val [K14237]
- Fbal_R0105: tRNA-Val [K14237]
